Cell wall organisation > pectin > rhamnogalacturonan II > biosynthesis > 2-keto-3-deoxymanno-octulosonic acid (KDO) biosynthesis > KDO-8-phosphate synthase
Trifolium pratense, MapMan bin assignment (PLAZA 5.0)

Identifier: 21.3.3.1.2.2
Parent bin: Cell wall organisation > pectin > rhamnogalacturonan II > biosynthesis > 2-keto-3-deoxymanno-octulosonic acid (KDO) biosynthesis

Genes assigned to this bin (2):
- TPR.G21772
- TPR.G29107
